DTDP-L-rhamnose biosynthesis in Rikenella microfusus

Class: Carbohydrate biosynthesis. Proteins placed by automatic annotation (unreviewed entries).

Member: dTDP-4-dehydrorhamnose 3,5-epimerase (EC 5.1.3.13). Genes: rfbC (NCTC11190_00589, A0A379MRY0)
  dTDP-4-dehydro-6-deoxy-alpha-D-glucose = dTDP-4-dehydro-beta-L-rhamnose [RHEA:16969]
Member: dTDP-4-dehydrorhamnose reductase (EC 1.1.1.133). Genes: rfbD (NCTC11190_00283, A0A379MNC5), strL (NCTC11190_02086, A0A379MVR0)
  dTDP-beta-L-rhamnose + NADP(+) = dTDP-4-dehydro-beta-L-rhamnose + NADPH + H(+) [RHEA:21796]
